A KEGG organism pathway
Organism: Polymorphospora rubra (Prokaryotes > Bacteria > Actinomycetota > Polymorphospora)
Derived from the reference map by orthology, which does not show that the pathway is active here.

## Reaction sequence 1 (genes listed for only part of it)
1) L-Glutamate => 4-Aminobutanoate. Reaction R00261. No gene is listed for this step.
2) 4-Aminobutanoate <=> Succinate semialdehyde. 4-Aminobutanoate + 2-Oxoglutarate <=> Succinate semialdehyde + L-Glutamate (R01648, EC 2.6.1.19). Catalysed by 4-aminobutyrate aminotransferase: Prubr_01370.
3) Succinate semialdehyde => Succinate. Succinate semialdehyde + NAD+ + H2O <=> Succinate + NADH + H+ (R00713, EC 1.2.1.16). Catalysed by succinate-semialdehyde dehydrogenase / glutarate-semialdehyde dehydrogenase: Prubr_37870, Prubr_47620. Alternatively: Succinate semialdehyde + NADP+ + H2O <=> Succinate + NADPH + H+ (R00714, EC 1.2.1.16, 1.2.1.79). Catalysed by succinate-semialdehyde dehydrogenase / glutarate-semialdehyde dehydrogenase: Prubr_37870, Prubr_47620.

## Reaction sequence 2 (genes listed for only part of it)
1) Acetyl-CoA <=> Acetoacetyl-CoA. 2 Acetyl-CoA <=> CoA + Acetoacetyl-CoA (R00238, EC 2.3.1.9). Catalysed by acetyl-CoA C-acetyltransferase: Prubr_14190, atoB (Prubr_23460), Prubr_38250, Prubr_52060, Prubr_74240.
2) Acetoacetyl-CoA + Acetyl-CoA => (S)-3-Hydroxy-3-methylglutaryl-CoA. Reaction R01978. No gene is listed for this step.
3) (S)-3-Hydroxy-3-methylglutaryl-CoA => Acetoacetate + Acetyl-CoA. (S)-3-Hydroxy-3-methylglutaryl-CoA <=> Acetyl-CoA + Acetoacetate (R01360, EC 4.1.3.4). Catalysed by hydroxymethylglutaryl-CoA lyase: Prubr_24640, Prubr_44030.
4) Acetoacetate <=> (R)-3-Hydroxybutanoate. (R)-3-Hydroxybutanoate + NAD+ <=> Acetoacetate + NADH + H+ (R01361, EC 1.1.1.30). Catalysed by 3-hydroxybutyrate dehydrogenase: bdh (Prubr_48550).
5) From the product of step 3: Acetoacetate => Acetone. Reaction R01366. No gene is listed for this step.

## Further reactions
- Acetoacetate => Acetoacetyl-CoA. ATP + Acetoacetate + CoA <=> AMP + Diphosphate + Acetoacetyl-CoA (R01357, EC 6.2.1.16). Catalysed by acetoacetyl-CoA synthetase: acsA_1 (Prubr_13880).
- Succinate <=> Fumarate. Quinone + Succinate <=> Hydroquinone + Fumarate (R02164, EC 1.3.5.1). Catalysed by succinate dehydrogenase flavoprotein subunit: sdhA_1 (Prubr_34650), sdhA_2 (Prubr_47110); succinate dehydrogenase iron-sulfur subunit: Prubr_34640, sdhB (Prubr_47100); succinate dehydrogenase cytochrome b subunit: sdhC (Prubr_47120).
- Pyruvate => (S)-2-Acetolactate. (S)-2-Acetolactate + CO2 <=> 2 Pyruvate (R00226, EC 2.2.1.6). Catalysed by acetolactate synthase I/II/III large subunit: ilvB_1 (Prubr_10720), ilvB_2 (Prubr_39030), Prubr_52660, Prubr_54660; acetolactate synthase I/III small subunit: ilvH (Prubr_39040).
- Pyruvate => Acetyl-CoA. 2 Reduced ferredoxin + Acetyl-CoA + CO2 + 2 H+ <=> 2 Oxidized ferredoxin + Pyruvate + CoA (R01196, EC 1.2.7.11). Catalysed by 2-oxoglutarate/2-oxoacid ferredoxin oxidoreductase subunit alpha: Prubr_32060; 2-oxoglutarate/2-oxoacid ferredoxin oxidoreductase subunit beta: Prubr_32050.
- Butanal => Butanoyl-CoA. Butanal + CoA + NAD+ <=> Butanoyl-CoA + NADH + H+ (R01172, EC 1.2.1.10). Catalysed by acetaldehyde dehydrogenase: Prubr_10610, Prubr_51670, Prubr_59240, Prubr_63360.
- Crotonoyl-CoA <=> (S)-3-Hydroxybutanoyl-CoA. (S)-3-Hydroxybutanoyl-CoA <=> Crotonoyl-CoA + H2O (R03026, EC 4.2.1.150, 4.2.1.17). Catalysed by enoyl-CoA hydratase: paaG_3 (Prubr_38640), Prubr_44040; short-chain-enoyl-CoA hydratase: Prubr_23200, Prubr_50180; 3-hydroxyacyl-CoA dehydrogenase / enoyl-CoA hydratase / 3-hydroxybutyryl-CoA epimerase: Prubr_74230.
- (S)-3-Hydroxybutanoyl-CoA <=> Acetoacetyl-CoA. (S)-3-Hydroxybutanoyl-CoA + NAD+ <=> Acetoacetyl-CoA + NADH + H+ (R01975, EC 1.1.1.35). Catalysed by 3-hydroxyacyl-CoA dehydrogenase / enoyl-CoA hydratase / 3-hydroxybutyryl-CoA epimerase: Prubr_74230.
- (S)-3-Hydroxybutanoyl-CoA <=> Acetoacetyl-CoA. (S)-3-Hydroxybutanoyl-CoA + NADP+ <=> Acetoacetyl-CoA + NADPH + H+ (R01976, EC 1.1.1.157). Catalysed by 3-hydroxybutyryl-CoA dehydrogenase: Prubr_23210, Prubr_37790, paaH (Prubr_37920), Prubr_50200, Prubr_50210, Prubr_50280.
- (S)-3-Hydroxybutanoyl-CoA <=> (R)-3-Hydroxybutanoyl-CoA (R03276, EC 5.1.2.3). Catalysed by 3-hydroxyacyl-CoA dehydrogenase / enoyl-CoA hydratase / 3-hydroxybutyryl-CoA epimerase: Prubr_74230.

## Compounds on the reference map, across all species
Pyruvate; Acetyl-CoA; L-Glutamate; 2-Oxoglutarate; Succinate; Succinyl-CoA; Fumarate; Methanol; Butanoyl-CoA; Acetoacetate; Acetone; Succinate semialdehyde; Butanoic acid; Acetoacetyl-CoA; 4-Aminobutanoate; (S)-3-Hydroxy-3-methylglutaryl-CoA; (R)-Malate; Diacetyl; (R)-Acetoin; Crotonoyl-CoA; 4-Hydroxybutanoic acid; (R)-3-Hydroxybutanoate; (S)-3-Hydroxybutanoyl-CoA; Maleic acid; Butanal; (S)-Acetoin; Propan-2-ol; Vinylacetyl-CoA; Glutaconyl-1-CoA; Butanoylphosphate; 2-Hydroxyglutarate; (R,R)-Butane-2,3-diol; (S,S)-Butane-2,3-diol; 2-Hydroxyglutaryl-CoA; (R)-3-Hydroxybutanoyl-CoA; (R)-3-((R)-3-Hydroxybutanoyloxy)butanoate; (S)-2-Acetolactate; 1-Butanol; Poly-beta-hydroxybutyrate; 3-Butynoate; 3-Butyn-1-al; 3-Butyn-1-ol; 4-Hydroxybutyryl-CoA; Methyl acetate; meso-2,3-Butanediol; Propane; Butane

Name of this pathway: Butanoate metabolism - Polymorphospora rubra
KEGG pathway pry00650
Class: Metabolism > Carbohydrate metabolism

## Related pathways
- Glycolysis / Gluconeogenesis; Citrate cycle (TCA cycle); Alanine, aspartate and glutamate metabolism; Arginine and proline metabolism; Pyruvate metabolism; Vitamin B6 metabolism
